Dimethylallyl diphosphate biosynthesis in Neonectria ditissima

Class: Isoprenoid biosynthesis. Proteins placed by automatic annotation (unreviewed entries).

Sub-pathway: dimethylallyl diphosphate from isopentenyl diphosphate
Step 1 of 1: isopentenyl-diphosphate Delta-isomerase (EC 5.3.3.2). Genes: AK830_g10972 (A0A0P7B4Y4)
  isopentenyl diphosphate = dimethylallyl diphosphate [RHEA:23284]
